Organism: Homo sapiens

Components:
1. SCYL3 (Protein-associating with the carboxyl-terminal domain of ezrin, UniProt Q8IZE3)
2. HDAC11 (Histone deacetylase 11, UniProt Q96DB2)
3. RSRC1 (Serine/Arginine-related protein 53, UniProt Q96IZ7)

hu.MAP: huMAP3_11824.1
Evidence: machine learning method evidence used in automatic assertion (ECO:0008004)

Complex: Predicted complex HDAC11-RSRC1-SCYL3
Complex Portal accession: CPX-15179